Valine, leucine, and isoleucine metabolism in Corynebacterium lactis RW2 5
Subsystem of EMBL GEMs Corynebacterium lactis RW2 5, a genome-scale metabolic model of Corynebacterium lactis RW2 5. It holds 14 reactions and 13 genes.
The model file names no subsystems; reactions are grouped by the subsystem or pathway that their identifiers have in BiGG, VMH, KEGG or MetaCyc, so a group may be only a fragment of its pathway.

1. Acetolactate synthase (ACLS), EC 2.2.1.6
   H+ + 2 Pyruvate -> (S)-2-Acetolactate + CO2  (cytosol)
   Genes: (WP_053411916.1 and WP_053411917.1) or (WP_053411917.1 and WP_053412473.1)

2. Dihydroxy-acid dehydratase (2,3-dihydroxy-3-methylbutanoate) (DHAD1), EC 4.2.1.9
   (R)-2,3-Dihydroxy-3-methylbutanoate -> 3-Methyl-2-oxobutanoate + H2O  (cytosol)
   Genes: WP_053411913.1

3. 2-isopropylmalate synthase (IPPS), EC 2.3.3.13
   3-Methyl-2-oxobutanoate + Acetyl-CoA + H2O -> 3-Carboxy-3-hydroxy-4-methylpentanoate + CoA + H+  (cytosol)
   Genes: WP_053411302.1

4. 2-isopropylmalate hydratase (IPPMIb), EC 4.2.1.33
   2-Isopropylmaleate + H2O <-> 3-Carboxy-3-hydroxy-4-methylpentanoate  (cytosol)
   Genes: WP_053411943.1 and WP_053411944.1

5. Valine transaminase (VALTA), EC 2.6.1.6
   2-Oxoglutarate + L-Valine <-> 3-Methyl-2-oxobutanoate + L-Glutamate  (cytosol)
   Genes: WP_053412449.1

6. Isoleucine transaminase (ILETA), EC 2.6.1.42
   2-Oxoglutarate + L-Isoleucine <-> (S)-3-Methyl-2-oxopentanoate + L-Glutamate  (cytosol)
   Genes: WP_053412449.1

7. Leucine transaminase (LEUTA), EC 2.6.1.67
   2-Oxoglutarate + L-Leucine <-> 4-Methyl-2-oxopentanoate + L-Glutamate  (cytosol)
   Genes: WP_053412449.1

8. 3-isopropylmalate dehydrogenase (IPMD), EC 1.1.1.85
   3-Carboxy-2-hydroxy-4-methylpentanoate + NAD+ -> 3-Carboxy-4-methyl-2-oxopentanoate + H+ + NADH  (cytosol)
   Genes: WP_053411237.1 or WP_053411923.1

9. 2-Oxo-4-methyl-3-carboxypentanoate decarboxylation (OMCDC), EC 1.1.1.85
   3-Carboxy-4-methyl-2-oxopentanoate + H+ -> 4-Methyl-2-oxopentanoate + CO2  (cytosol)
   Genes: none (spontaneous)

10. 3-isopropylmalate dehydratase (IPPMIa), EC 4.2.1.33
   3-Carboxy-2-hydroxy-4-methylpentanoate <-> 2-Isopropylmaleate + H2O  (cytosol)
   Genes: WP_053411943.1 and WP_053411944.1

11. L-threonine deaminase (THRD_L), EC 4.3.1.19
   L-Threonine -> 2-Oxobutanoate + Ammonium  (cytosol)
   Genes: WP_053412096.1 or WP_053412394.1

12. 2-aceto-2-hydroxybutanoate synthase (ACHBS), EC 2.2.1.6
   2-Oxobutanoate + H+ + Pyruvate -> (S)-2-Aceto-2-hydroxybutanoate + CO2  (cytosol)

13. Ketol-acid reductoisomerase (2-Acetolactate) (KARA2), EC 1.1.1.86
   (S)-2-Aceto-2-hydroxybutanoate + H+ + NADPH <-> (R)-2,3-Dihydroxy-3-methylpentanoate + NADP+  (cytosol)
   Genes: WP_053411918.1

14. Dihydroxy-acid dehydratase (2,3-dihydroxy-3-methylpentanoate) (DHAD2), EC 4.2.1.9
   (R)-2,3-Dihydroxy-3-methylpentanoate -> (S)-3-Methyl-2-oxopentanoate + H2O  (cytosol)
   Genes: WP_053411913.1